3',5'-cyclic AMP degradation in Hipposideros armiger

Class: Purine metabolism. Proteins placed by automatic annotation (unreviewed entries).

Sub-pathway: AMP from 3',5'-cyclic AMP
Step 1 of 1: 3',5'-cyclic-AMP phosphodiesterase (EC 3.1.4.53). Genes: PDE8B (A0A8B7R669), PDE4C (A0A8B7R8N3), PDE4B (A0A8B7RMK1), LOC109385702 (A0A8B7RRN5), PDE4A (A0A8B7SN55)
  3',5'-cyclic AMP + H2O = AMP + H(+) [RHEA:25277]

Not placed at a step:
Other members. Genes: PDE8A (A0A8B7R6F4)
